# Protein export - Pseudomonas oryzihabitans PRS08-11306
KEGG pathway ppsl03060
Organism: Pseudomonas oryzihabitans PRS08-11306 (Prokaryotes > Bacteria > other Gammaproteobacteria > Pseudomonas)
Projected from a reference pathway through KEGG orthologs, so not all of it need apply to this organism.
Class: Genetic Information Processing > Folding, sorting and degradation

The protein export is the active transport of proteins from the cytoplasm to the exterior of the cell, or to the periplasmic compartment in Gram-negative bacteria. The sec dependent pathway is the general protein export system that transports newly synthesized proteins into or across the cell membrane. The translocation channel is formed from a conserved trimeric membrane protein complex, called the Sec61/SecY complex. The twin-arginine translocation (Tat) pathway is another protein transport system that transports folded proteins in bacteria, archaea, and chloroplasts. Many Tat systems comprise three functionally different membrane proteins, TatA, TatB, and TatC, but TatA and TatE seem to have overlapping functions, with TatA having by far the more important role.

Genes
- BJP27_11935: preprotein translocase subunit SecY [K03076]
- BJP27_12100: preprotein translocase subunit SecE [K03073]
- BJP27_16585: preprotein translocase subunit SecG [K03075]
- BJP27_19825: protein-export membrane protein SecD [K03072]
- BJP27_19830: protein-export membrane protein SecF [K03074]
- BJP27_19820: preprotein translocase subunit YajC [K03210]
- BJP27_14250: membrane protein insertase YidC [K03217]
- BJP27_18195: preprotein translocase subunit SecA [K03070; EC 7.4.2.8]
- BJP27_12500: protein-export chaperone SecB [K03071]
- BJP27_09395: signal recognition particle protein [K03106; EC 3.6.5.4]
- ffs (BJP27_00505): signal recognition particle sRNA small type [K01983]
- BJP27_17640: signal recognition particle-docking protein FtsY [K03110]
- tatA (BJP27_17420): Sec-independent protein translocase TatA [K03116]
- BJP27_17415: Sec-independent protein translocase TatB [K03117]
- BJP27_17410: twin arginine-targeting protein translocase TatC [K03118]
- BJP27_19175: signal peptidase I [K03100; EC 3.4.21.89]
- BJP27_09705: signal peptidase II [K03101; EC 3.4.23.36]
